# Ubiquinone and other terpenoid-quinone biosynthesis - Commensalibacter melissae ESL0284
KEGG pathway comm00130
Organism: Commensalibacter melissae ESL0284 (Prokaryotes > Bacteria > Alphaproteobacteria > Commensalibacter)
Genes are placed on KEGG's reference pathway by orthology. The organism may not use every step.
Class: Metabolism > Metabolism of cofactors and vitamins

Ubiquinone biosynthesis, prokaryotes, chorismate (+ polyprenyl-PP) => ubiquinol (module M00117, partly present)
1. Chorismate <=> 4-Hydroxybenzoate. 4-Hydroxybenzoate + Pyruvate <=> Chorismate (R01302, EC 4.1.3.40). Catalysed by chorismate lyase: GN303_06570.
2. 4-Hydroxybenzoate + all-trans-Polyprenyl diphosphate => 4-Hydroxy-3-polyprenylbenzoate. all-trans-Polyprenyl diphosphate + 4-Hydroxybenzoate <=> 4-Hydroxy-3-polyprenylbenzoate + Diphosphate (R05000, EC 2.5.1.39). Catalysed by 4-hydroxybenzoate polyprenyltransferase: GN303_00170.
3. 4-Hydroxy-3-polyprenylbenzoate => 2-Polyprenylphenol. Reaction R04985. No gene is listed for this step.
4. 2-Polyprenylphenol => 2-Polyprenyl-6-hydroxyphenol. Reaction R08768. No gene is listed for this step.
5. 2-Polyprenyl-6-hydroxyphenol => 2-Polyprenyl-6-methoxyphenol. 2-Polyprenyl-6-hydroxyphenol + S-Adenosyl-L-methionine <=> 2-Polyprenyl-6-methoxyphenol + S-Adenosyl-L-homocysteine (R08769, EC 2.1.1.222). Catalysed by 2-polyprenyl-6-hydroxyphenyl methylase / 3-demethylubiquinone-9 3-methyltransferase: ubiG (GN303_00960).
6. 2-Polyprenyl-6-methoxyphenol => 2-Methoxy-6-all-trans-polyprenyl-1,4-benzoquinol. Reaction R12658. No gene is listed for this step.
7. 2-Methoxy-6-all-trans-polyprenyl-1,4-benzoquinol => 5-Methoxy-2-methyl-3-(all-trans-polyprenyl)benzene-1,4-diol. S-Adenosyl-L-methionine + 2-Methoxy-6-all-trans-polyprenyl-1,4-benzoquinol <=> S-Adenosyl-L-homocysteine + 5-Methoxy-2-methyl-3-(all-trans-polyprenyl)benzene-1,4-diol (R09737, EC 2.1.1.201). Catalysed by demethylmenaquinone methyltransferase / 2-methoxy-6-polyprenyl-1,4-benzoquinol methylase: GN303_04375.
8. 5-Methoxy-2-methyl-3-(all-trans-polyprenyl)benzene-1,4-diol => 3-Demethylubiquinol. Reaction R12067. No gene is listed for this step.
9. 3-Demethylubiquinol => Ubiquinol. S-Adenosyl-L-methionine + 3-Demethylubiquinol <=> S-Adenosyl-L-homocysteine + Ubiquinol (R12657, EC 2.1.1.64). Catalysed by 2-polyprenyl-6-hydroxyphenyl methylase / 3-demethylubiquinone-9 3-methyltransferase: ubiG.

Further reactions
* Demethylmenaquinol => Menaquinol. Demethylmenaquinol + S-Adenosyl-L-methionine <=> Menaquinol + S-Adenosyl-L-homocysteine (R09736, EC 2.1.1.163). Catalysed by demethylmenaquinone methyltransferase / 2-methoxy-6-polyprenyl-1,4-benzoquinol methylase: GN303_04375.
* 2-Polyprenyl-6-methoxy-1,4-benzoquinone + S-Adenosyl-L-methionine <=> 2-Polyprenyl-3-methyl-6-methoxy-1,4-benzoquinone + S-Adenosyl-L-homocysteine (R08774). Catalysed by demethylmenaquinone methyltransferase / 2-methoxy-6-polyprenyl-1,4-benzoquinol methylase: GN303_04375.
